A KEGG organism pathway
Organism: Devosia neptuniae (Prokaryotes > Bacteria > Alphaproteobacteria > Devosia)
Genes are placed on KEGG's reference pathway by orthology. The organism may not use every step.

Genes
* N8A98_16890: flagellar hook-basal body complex protein FliE [K02408]
* fliF (N8A98_13310): flagellar basal-body MS-ring/collar protein FliF [K02409]
* fliG (N8A98_13305): flagellar motor switch protein FliG [K02410]
* N8A98_13300: hypothetical protein [K02411]
* fliI (N8A98_13210): flagellar protein export ATPase FliI [K02412; EC 7.4.2.8]
* fliJ (N8A98_13215): flagellar export protein FliJ [K02413]
* N8A98_13330: flagellar hook-length control protein FliK [K02414]
* N8A98_16845: flagellar basal body-associated FliL family protein [K02415]
* fliM (N8A98_16850): flagellar motor switch protein FliM [K02416]
* fliN (N8A98_13295): flagellar motor switch protein FliN [K02417]
* N8A98_18555: FliM/FliN family flagellar motor switch protein [K02417]
* N8A98_16875: flagellar biosynthetic protein FliO [K02418]
* fliP (N8A98_16870): flagellar type III secretion system pore protein FliP [K02419]
* fliQ (N8A98_16895): flagellar biosynthesis protein FliQ [K02420]
* fliR (N8A98_16900): flagellar biosynthetic protein FliR [K02421]
* flhA (N8A98_13285): flagellar biosynthesis protein FlhA [K02400]
* flhB (N8A98_16905): flagellar biosynthesis protein FlhB [K02401]
* flgA (N8A98_16830): flagellar basal body P-ring formation chaperone FlgA [K02386]
* flgB (N8A98_16880): flagellar basal body rod protein FlgB [K02387]
* flgC (N8A98_16885): flagellar basal body rod protein FlgC [K02388]
* N8A98_13325: flagellar hook assembly protein FlgD [K02389]
* N8A98_16675: flagellar hook-basal body complex protein [K02390]
* flgF (N8A98_16840): flagellar basal-body rod protein FlgF [K02391]
* flgG (N8A98_16835): flagellar basal-body rod protein FlgG [K02392]
* flgH (N8A98_16825): flagellar basal body L-ring protein FlgH [K02393]
* N8A98_16720: flagellar basal body P-ring protein FlgI [K02394]
* N8A98_16715: rod-binding protein [K02395]
* flgK (N8A98_16680): flagellar hook-associated protein FlgK [K02396]
* N8A98_16685: hypothetical protein [K02397]
* N8A98_16700: flagellin [K02406]
* motA (N8A98_06505): flagellar motor stator protein MotA [K02556]
* N8A98_06510: OmpA family protein [K02557]
* N8A98_06610: amino acid ABC transporter substrate-binding protein [K02424]
* rpoD (N8A98_15480): RNA polymerase sigma factor RpoD [K03086]

The pathway described above: Flagellar assembly - Devosia neptuniae
KEGG pathway dnp02040
Class: Cellular Processes > Cell motility
